MapMan bin: Cell wall organisation > hemicellulose > xyloglucan > modification and degradation > 1,6-alpha-xylosidase
Species: Acer truncatum
Database: MapMan bin assignment (PLAZA 5.0)
Identifier: 21.2.1.2.5
Parent bin: Cell wall organisation > hemicellulose > xyloglucan > modification and degradation

Genes assigned to this bin (1):
- Atru.chr11.1272
